cytokinins degradation

Organism: Fragaria vesca subsp. Vesca
Source: Fvesca_vescaCyc enzyme list, placed on PMN pathways by enzyme name (computationally predicted pathway/genome database)

Steps:
1. trans-zeatin riboside + H2O + FAD + H+ => adenosine + 3-methyl-4-trans-hydroxy-2-butenal + FADH2 (EC 1.5.99; RXN-4681)
   no enzyme is linked to this step in the database
2. cis-zeatin + H2O + FAD + H+ => 3-methyl-4-cis-hydroxy-2-butenal + adenine + FADH2 (EC 1.5.99; RXN-4662)
   no enzyme is linked to this step in the database
3. trans-zeatin + H2O + FAD + H+ => adenine + 3-methyl-4-trans-hydroxy-2-butenal + FADH2 (EC 1.5.99; RXN-4661)
   enzyme: trans-zeatin:FAD oxidoreductase, encoded by FvH4_1g07610, FvH4_1g07620
4. isopentenyl adenosine + H2O + FAD + H+ => adenosine + 3-methylbut-2-enal + FADH2 (EC 1.5.99; RXN-4641)
   no enzyme is linked to this step in the database
5. N6-dimethylallyladenine + FAD + H2O + H+ => 3-methylbut-2-enal + adenine + FADH2 (EC 1.5.99; RXN-4621)
   enzyme: isopentenyladenine:FAD oxidoreductase, encoded by FvH4_7g02150, FvH4_2g39230, FvH4_3g03260, FvH4_1g07610, FvH4_1g07620, FvH4_6g24620

Genes (6): FvH4_1g07610, FvH4_1g07620, FvH4_7g02150, FvH4_2g39230, FvH4_3g03260, FvH4_6g24620

Identifier: PWY-2841
Synonyms: Cytokinins oxidation
Pathway class: Cytokinin Degradation; Metabolic Clusters
Evidence in the reference record: author statement, experimental
References: PMID 11154345, 12721786

Summary (from the reference record of this pathway):
Cytokinins, which are N6-substituted purine derivatives, are a class of plant hormones that plays important physiological roles in plants, from promotion of cell division, to release of lateral buds from apical dominance or delay of senescence. Cytokinin homeostasis is regulated by the rate of biosynthesis, import, conjugation (mainly in the form of glycosides) and degradation. Cytokinins are irreversibly degraded by cytokinin oxidases which catalyse cleavage of the N6-isopentenyl-side chain resulting in formation of adenine-type compounds. Cytokinins isopentenyladenine, zeatins and their ribosides are cleaved in a single enzymatic step by oxidative side chain cleavage. This activity has been recorded in many plants and is thought to plant a key role in controlling cytokinin levels in plants.
